WALNUT_00031796 targets
Juglans regia, PlantRegMap

Method: promoter scan with the factor's binding motif, no further support

Genes with the motif in their promoter (928):
WALNUT_00027686 WALNUT_00019796 WALNUT_00000037 WALNUT_00016361 WALNUT_00013600 WALNUT_00027147 WALNUT_00028944 WALNUT_00001149 WALNUT_00014837 WALNUT_00025623 WALNUT_00011567 WALNUT_00026866 WALNUT_00031345 WALNUT_00005073 WALNUT_00013687 WALNUT_00010188 WALNUT_00029078 WALNUT_00001941 WALNUT_00027728 WALNUT_00011336 WALNUT_00019049 WALNUT_00025515 WALNUT_00022296 WALNUT_00015403 WALNUT_00007359
WALNUT_00005095 WALNUT_00008588 WALNUT_00020716 WALNUT_00026098 WALNUT_00003054 WALNUT_00021015 WALNUT_00013500 WALNUT_00011767 WALNUT_00016841 WALNUT_00027351 WALNUT_00005965 WALNUT_00019529 WALNUT_00020836 WALNUT_00011805 WALNUT_00004241 WALNUT_00000136 WALNUT_00014659 WALNUT_00007740 WALNUT_00020001 WALNUT_00030446 WALNUT_00005622 WALNUT_00013605 WALNUT_00027355 WALNUT_00009079 WALNUT_00006137
WALNUT_00028021 WALNUT_00024669 WALNUT_00010265 WALNUT_00014869 WALNUT_00000751 WALNUT_00025276 WALNUT_00028765 WALNUT_00030869 WALNUT_00007935 WALNUT_00023158 WALNUT_00015833 WALNUT_00023531 WALNUT_00020597 WALNUT_00027419 WALNUT_00014006 WALNUT_00009261 WALNUT_00027183 WALNUT_00014530 WALNUT_00015534 WALNUT_00011484 WALNUT_00004023 WALNUT_00012596 WALNUT_00004097 WALNUT_00019336 WALNUT_00009381
WALNUT_00009710 WALNUT_00021920 WALNUT_00029893 WALNUT_00019466 WALNUT_00012939 WALNUT_00028549 WALNUT_00000450 WALNUT_00010674 WALNUT_00011934 WALNUT_00028574 WALNUT_00015636 WALNUT_00010320 WALNUT_00028539 WALNUT_00022300 WALNUT_00003646 WALNUT_00019637 WALNUT_00005599 WALNUT_00019991 WALNUT_00022276 WALNUT_00028477 WALNUT_00013394 WALNUT_00023775 WALNUT_00001624 WALNUT_00031506 WALNUT_00002833
WALNUT_00005739 WALNUT_00004787 WALNUT_00013941 WALNUT_00016947 WALNUT_00029345 WALNUT_00014700 WALNUT_00025236 WALNUT_00024080 WALNUT_00012678 WALNUT_00018517 WALNUT_00030658 WALNUT_00020963 WALNUT_00018475 WALNUT_00015255 WALNUT_00015769 WALNUT_00015779 WALNUT_00011617 WALNUT_00008379 WALNUT_00018037 WALNUT_00005339 WALNUT_00003883 WALNUT_00026668 WALNUT_00024538 WALNUT_00009009 WALNUT_00028236
WALNUT_00026096 WALNUT_00004644 WALNUT_00022253 WALNUT_00024349 WALNUT_00016983 WALNUT_00002041 WALNUT_00018686 WALNUT_00011629 WALNUT_00004832 WALNUT_00005313 WALNUT_00003234 WALNUT_00014508 WALNUT_00005082 WALNUT_00019564 WALNUT_00025089 WALNUT_00020371 WALNUT_00017211 WALNUT_00010157 WALNUT_00015009 WALNUT_00010622 WALNUT_00005096 WALNUT_00016696 WALNUT_00001806 WALNUT_00024360 WALNUT_00018938
WALNUT_00011755 WALNUT_00002934 WALNUT_00013883 WALNUT_00032205 WALNUT_00026097 WALNUT_00024679 WALNUT_00029835 WALNUT_00030362 WALNUT_00006516 WALNUT_00026775 WALNUT_00016880 WALNUT_00031727 WALNUT_00019703 WALNUT_00031458 WALNUT_00023591 WALNUT_00025852 WALNUT_00029474 WALNUT_00019548 WALNUT_00003197 WALNUT_00032024 WALNUT_00031227 WALNUT_00026655 WALNUT_00012821 WALNUT_00026832 WALNUT_00006618
WALNUT_00003782 WALNUT_00017360 WALNUT_00024975 WALNUT_00017756 WALNUT_00024259 WALNUT_00004948 WALNUT_00015111 WALNUT_00002167 WALNUT_00022236 WALNUT_00002915 WALNUT_00019595 WALNUT_00019212 WALNUT_00017015 WALNUT_00005043 WALNUT_00022843 WALNUT_00004475 WALNUT_00014644 WALNUT_00023810 WALNUT_00006259 WALNUT_00013763 WALNUT_00020552 WALNUT_00027574 WALNUT_00020204 WALNUT_00020697 WALNUT_00020881
WALNUT_00019523 WALNUT_00013308 WALNUT_00022149 WALNUT_00032175 WALNUT_00025662 WALNUT_00026565 WALNUT_00023510 WALNUT_00001936 WALNUT_00009826 WALNUT_00008732 WALNUT_00015109 WALNUT_00026743 WALNUT_00014692 WALNUT_00013592 WALNUT_00025559 WALNUT_00014453 WALNUT_00022603 WALNUT_00015788 WALNUT_00028978 WALNUT_00009635 WALNUT_00027680 WALNUT_00021725 WALNUT_00028862 WALNUT_00026686 WALNUT_00029514
WALNUT_00021711 WALNUT_00014708 WALNUT_00005072 WALNUT_00018871 WALNUT_00005966 WALNUT_00023790 WALNUT_00007207 WALNUT_00018113 WALNUT_00007544 WALNUT_00029330 WALNUT_00002028 WALNUT_00010857 WALNUT_00029315 WALNUT_00012189 WALNUT_00017468 WALNUT_00021595 WALNUT_00010681 WALNUT_00018663 WALNUT_00012914 WALNUT_00017948 WALNUT_00011664 WALNUT_00017984 WALNUT_00014013 WALNUT_00010185 WALNUT_00009694
WALNUT_00014149 WALNUT_00021571 WALNUT_00006399 WALNUT_00003862 WALNUT_00020462 WALNUT_00005065 WALNUT_00012066 WALNUT_00020004 WALNUT_00013359 WALNUT_00004131 WALNUT_00023452 WALNUT_00004495 WALNUT_00018580 WALNUT_00032113 WALNUT_00002478 WALNUT_00004006 WALNUT_00004384 WALNUT_00016283 WALNUT_00014340 WALNUT_00000792 WALNUT_00023428 WALNUT_00017562 WALNUT_00008042 WALNUT_00026083 WALNUT_00006660
WALNUT_00026089 WALNUT_00021505 WALNUT_00009327 WALNUT_00003132 WALNUT_00007311 WALNUT_00016844 WALNUT_00006644 WALNUT_00024277 WALNUT_00021951 WALNUT_00022392 WALNUT_00001625 WALNUT_00001085 WALNUT_00006160 WALNUT_00004005 WALNUT_00006194 WALNUT_00010122 WALNUT_00013667 WALNUT_00019828 WALNUT_00015010 WALNUT_00015311 WALNUT_00021094 WALNUT_00020053 WALNUT_00030339 WALNUT_00009782 WALNUT_00018369
WALNUT_00028302 WALNUT_00008932 WALNUT_00023616 WALNUT_00020460 WALNUT_00017718 WALNUT_00001156 WALNUT_00030677 WALNUT_00009942 WALNUT_00019055 WALNUT_00024109 WALNUT_00019638 WALNUT_00009554 WALNUT_00009515 WALNUT_00018404 WALNUT_00002185 WALNUT_00004142 WALNUT_00004756 WALNUT_00002537 WALNUT_00011920 WALNUT_00030077 WALNUT_00010895 WALNUT_00029579 WALNUT_00012653 WALNUT_00029111 WALNUT_00023769
WALNUT_00003185 WALNUT_00023048 WALNUT_00023101 WALNUT_00020404 WALNUT_00008277 WALNUT_00005857 WALNUT_00010383 WALNUT_00013865 WALNUT_00004573 WALNUT_00020260 WALNUT_00006249 WALNUT_00007497 WALNUT_00011298 WALNUT_00023785 WALNUT_00007888 WALNUT_00022013 WALNUT_00003945 WALNUT_00020237 WALNUT_00009056 WALNUT_00019683 WALNUT_00020809 WALNUT_00024471 WALNUT_00004318 WALNUT_00025387 WALNUT_00020663
WALNUT_00015380 WALNUT_00001481 WALNUT_00012000 WALNUT_00006655 WALNUT_00003907 WALNUT_00023445 WALNUT_00002550 WALNUT_00006337 WALNUT_00013319 WALNUT_00019189 WALNUT_00025169 WALNUT_00008962 WALNUT_00010422 WALNUT_00009882 WALNUT_00023712 WALNUT_00012235 WALNUT_00000631 WALNUT_00012855 WALNUT_00026906 WALNUT_00018791 WALNUT_00026512 WALNUT_00026295 WALNUT_00014176 WALNUT_00008958 WALNUT_00009035
WALNUT_00001860 WALNUT_00015857 WALNUT_00019068 WALNUT_00000062 WALNUT_00012576 WALNUT_00006297 WALNUT_00005783 WALNUT_00028757 WALNUT_00002059 WALNUT_00007194 WALNUT_00032108 WALNUT_00005817 WALNUT_00001534 WALNUT_00007413 WALNUT_00016789 WALNUT_00002580 WALNUT_00002851 WALNUT_00004579 WALNUT_00000258 WALNUT_00012532 WALNUT_00017999 WALNUT_00010371 WALNUT_00014848 WALNUT_00007040 WALNUT_00019661
WALNUT_00011571 WALNUT_00026646 WALNUT_00010592 WALNUT_00021235 WALNUT_00032281 WALNUT_00024681 WALNUT_00014494 WALNUT_00010889 WALNUT_00012825 WALNUT_00022261 WALNUT_00010134 WALNUT_00006260 WALNUT_00030457 WALNUT_00018330 WALNUT_00021795 WALNUT_00012677 WALNUT_00012338 WALNUT_00005748 WALNUT_00024907 WALNUT_00000820 WALNUT_00023996 WALNUT_00021978 WALNUT_00023022 WALNUT_00006729 WALNUT_00018640
WALNUT_00009786 WALNUT_00029190 WALNUT_00026110 WALNUT_00011932 WALNUT_00003195 WALNUT_00003769 WALNUT_00016560 WALNUT_00013216 WALNUT_00021619 WALNUT_00021799 WALNUT_00014635 WALNUT_00012351 WALNUT_00029218 WALNUT_00003325 WALNUT_00022625 WALNUT_00021493 WALNUT_00025172 WALNUT_00004528 WALNUT_00010258 WALNUT_00031811 WALNUT_00018496 WALNUT_00016427 WALNUT_00024425 WALNUT_00028918 WALNUT_00004416
WALNUT_00000848 WALNUT_00003573 WALNUT_00003416 WALNUT_00010015 WALNUT_00016900 WALNUT_00023095 WALNUT_00009479 WALNUT_00001166 WALNUT_00025932 WALNUT_00007597 WALNUT_00018514 WALNUT_00003702 WALNUT_00020301 WALNUT_00007206 WALNUT_00027877 WALNUT_00005107 WALNUT_00017300 WALNUT_00005187 WALNUT_00010764 WALNUT_00028984 WALNUT_00027421 WALNUT_00010276 WALNUT_00000195 WALNUT_00025718 WALNUT_00015278
WALNUT_00011576 WALNUT_00023251 WALNUT_00022279 WALNUT_00014125 WALNUT_00031957 WALNUT_00023026 WALNUT_00015378 WALNUT_00030947 WALNUT_00024612 WALNUT_00024248 WALNUT_00009210 WALNUT_00026229 WALNUT_00023987 WALNUT_00015206 WALNUT_00028182 WALNUT_00021947 WALNUT_00005920 WALNUT_00003266 WALNUT_00015557 WALNUT_00003922 WALNUT_00012567 WALNUT_00026859 WALNUT_00009428 WALNUT_00007587 WALNUT_00024482
WALNUT_00000981 WALNUT_00012510 WALNUT_00030491 WALNUT_00020170 WALNUT_00020152 WALNUT_00003316 WALNUT_00029023 WALNUT_00006193 WALNUT_00007810 WALNUT_00024803 WALNUT_00011528 WALNUT_00023980 WALNUT_00018846 WALNUT_00008943 WALNUT_00000989 WALNUT_00016770 WALNUT_00027599 WALNUT_00025925 WALNUT_00022938 WALNUT_00019236 WALNUT_00016021 WALNUT_00027179 WALNUT_00007153 WALNUT_00003309 WALNUT_00022884
WALNUT_00020830 WALNUT_00001720 WALNUT_00022060 WALNUT_00028786 WALNUT_00007579 WALNUT_00016912 WALNUT_00031847 WALNUT_00009901 WALNUT_00022727 WALNUT_00030622 WALNUT_00005887 WALNUT_00029017 WALNUT_00022267 WALNUT_00023615 WALNUT_00005805 WALNUT_00005933 WALNUT_00003999 WALNUT_00016254 WALNUT_00006394 WALNUT_00004680 WALNUT_00027528 WALNUT_00003060 WALNUT_00011967 WALNUT_00020307 WALNUT_00028817
WALNUT_00010939 WALNUT_00025922 WALNUT_00020011 WALNUT_00006022 WALNUT_00020564 WALNUT_00010879 WALNUT_00000008 WALNUT_00026994 WALNUT_00011105 WALNUT_00001748 WALNUT_00003611 WALNUT_00024461 WALNUT_00019422 WALNUT_00000176 WALNUT_00026738 WALNUT_00025225 WALNUT_00018081 WALNUT_00017844 WALNUT_00005682 WALNUT_00025866 WALNUT_00028555 WALNUT_00010709 WALNUT_00008693 WALNUT_00012295 WALNUT_00021489
WALNUT_00022595 WALNUT_00003152 WALNUT_00016523 WALNUT_00007347 WALNUT_00014539 WALNUT_00000914 WALNUT_00024980 WALNUT_00021944 WALNUT_00008580 WALNUT_00000138 WALNUT_00014437 WALNUT_00015616 WALNUT_00000669 WALNUT_00022598 WALNUT_00003967 WALNUT_00004557 WALNUT_00014079 WALNUT_00010671 WALNUT_00032162 WALNUT_00018238 WALNUT_00009848 WALNUT_00000432 WALNUT_00008188 WALNUT_00024608 WALNUT_00016746
WALNUT_00002130 WALNUT_00014220 WALNUT_00027576 WALNUT_00012089 WALNUT_00020252 WALNUT_00014544 WALNUT_00000774 WALNUT_00011193 WALNUT_00016343 WALNUT_00025954 WALNUT_00000934 WALNUT_00007701 WALNUT_00025978 WALNUT_00002639 WALNUT_00018879 WALNUT_00017187 WALNUT_00000700 WALNUT_00008021 WALNUT_00021408 WALNUT_00007305 WALNUT_00022460 WALNUT_00017926 WALNUT_00020080 WALNUT_00001445 WALNUT_00019424
WALNUT_00004676 WALNUT_00002924 WALNUT_00023751 WALNUT_00014809 WALNUT_00024291 WALNUT_00025336 WALNUT_00011779 WALNUT_00030162 WALNUT_00011012 WALNUT_00019183 WALNUT_00021372 WALNUT_00016030 WALNUT_00017524 WALNUT_00018249 WALNUT_00010179 WALNUT_00021735 WALNUT_00022455 WALNUT_00021507 WALNUT_00012464 WALNUT_00001813 WALNUT_00029253 WALNUT_00026810 WALNUT_00001168 WALNUT_00019208 WALNUT_00003613
WALNUT_00019778 WALNUT_00014758 WALNUT_00024808 WALNUT_00016539 WALNUT_00008214 WALNUT_00012787 WALNUT_00020499 WALNUT_00004620 WALNUT_00004829 WALNUT_00003713 WALNUT_00015638 WALNUT_00029543 WALNUT_00017088 WALNUT_00004175 WALNUT_00008462 WALNUT_00004754 WALNUT_00000967 WALNUT_00008731 WALNUT_00029386 WALNUT_00020875 WALNUT_00003738 WALNUT_00022063 WALNUT_00015107 WALNUT_00014879 WALNUT_00022993
WALNUT_00001427 WALNUT_00014540 WALNUT_00020304 WALNUT_00024445 WALNUT_00005943 WALNUT_00003330 WALNUT_00024680 WALNUT_00012690 WALNUT_00015626 WALNUT_00030167 WALNUT_00027184 WALNUT_00017692 WALNUT_00012944 WALNUT_00004663 WALNUT_00019095 WALNUT_00021993 WALNUT_00021661 WALNUT_00014684 WALNUT_00030121 WALNUT_00023909 WALNUT_00032237 WALNUT_00005849 WALNUT_00026773 WALNUT_00006486 WALNUT_00020619
WALNUT_00000056 WALNUT_00019416 WALNUT_00009682 WALNUT_00007816 WALNUT_00024764 WALNUT_00000545 WALNUT_00006796 WALNUT_00010945 WALNUT_00012937 WALNUT_00016480 WALNUT_00010338 WALNUT_00016533 WALNUT_00024299 WALNUT_00031350 WALNUT_00003996 WALNUT_00007521 WALNUT_00029384 WALNUT_00018385 WALNUT_00030796 WALNUT_00013641 WALNUT_00010621 WALNUT_00008854 WALNUT_00007378 WALNUT_00025758 WALNUT_00006492
WALNUT_00005983 WALNUT_00003163 WALNUT_00002549 WALNUT_00019059 WALNUT_00001478 WALNUT_00017992 WALNUT_00023035 WALNUT_00020243 WALNUT_00003997 WALNUT_00025478 WALNUT_00030519 WALNUT_00015446 WALNUT_00017100 WALNUT_00000188 WALNUT_00027897 WALNUT_00032215 WALNUT_00026034 WALNUT_00000095 WALNUT_00027823 WALNUT_00026625 WALNUT_00028718 WALNUT_00021079 WALNUT_00014653 WALNUT_00027035 WALNUT_00014430
WALNUT_00025763 WALNUT_00024409 WALNUT_00021477 WALNUT_00017582 WALNUT_00011486 WALNUT_00013972 WALNUT_00014603 WALNUT_00004438 WALNUT_00014475 WALNUT_00013514 WALNUT_00020563 WALNUT_00030010 WALNUT_00029391 WALNUT_00016596 WALNUT_00013062 WALNUT_00010251 WALNUT_00001443 WALNUT_00025179 WALNUT_00024544 WALNUT_00011458 WALNUT_00023201 WALNUT_00013826 WALNUT_00020489 WALNUT_00026216 WALNUT_00004746
WALNUT_00030817 WALNUT_00009027 WALNUT_00017496 WALNUT_00007831 WALNUT_00020240 WALNUT_00028017 WALNUT_00001489 WALNUT_00014863 WALNUT_00015618 WALNUT_00017280 WALNUT_00016039 WALNUT_00027758 WALNUT_00013936 WALNUT_00002210 WALNUT_00017840 WALNUT_00004575 WALNUT_00020535 WALNUT_00002864 WALNUT_00025722 WALNUT_00011234 WALNUT_00031617 WALNUT_00000326 WALNUT_00012594 WALNUT_00008835 WALNUT_00002898
WALNUT_00016999 WALNUT_00000634 WALNUT_00009355 WALNUT_00002907 WALNUT_00011662 WALNUT_00011293 WALNUT_00011758 WALNUT_00010918 WALNUT_00007912 WALNUT_00004169 WALNUT_00015537 WALNUT_00009650 WALNUT_00008650 WALNUT_00014076 WALNUT_00005094 WALNUT_00026012 WALNUT_00029410 WALNUT_00019042 WALNUT_00024094 WALNUT_00028074 WALNUT_00020088 WALNUT_00012504 WALNUT_00001567 WALNUT_00003845 WALNUT_00027265
WALNUT_00020570 WALNUT_00026121 WALNUT_00024481 WALNUT_00002036 WALNUT_00017877 WALNUT_00022086 WALNUT_00010141 WALNUT_00011741 WALNUT_00004753 WALNUT_00025610 WALNUT_00021647 WALNUT_00015545 WALNUT_00006749 WALNUT_00027313 WALNUT_00025084 WALNUT_00023089 WALNUT_00024656 WALNUT_00003217 WALNUT_00026835 WALNUT_00006701 WALNUT_00017568 WALNUT_00021138 WALNUT_00005402 WALNUT_00003232 WALNUT_00029287
WALNUT_00026198 WALNUT_00000823 WALNUT_00012030 WALNUT_00007283 WALNUT_00004067 WALNUT_00010392 WALNUT_00028065 WALNUT_00019606 WALNUT_00018381 WALNUT_00022771 WALNUT_00008908 WALNUT_00027957 WALNUT_00003239 WALNUT_00012565 WALNUT_00010348 WALNUT_00012820 WALNUT_00028627 WALNUT_00025212 WALNUT_00012837 WALNUT_00018173 WALNUT_00017286 WALNUT_00028494 WALNUT_00008211 WALNUT_00007829 WALNUT_00010806
WALNUT_00009762 WALNUT_00019561 WALNUT_00018909 WALNUT_00010738 WALNUT_00001041 WALNUT_00028633 WALNUT_00023538 WALNUT_00000780 WALNUT_00003194 WALNUT_00024235 WALNUT_00027569 WALNUT_00001466 WALNUT_00008724 WALNUT_00011116 WALNUT_00028934 WALNUT_00026041 WALNUT_00014373 WALNUT_00020303 WALNUT_00005534 WALNUT_00001344 WALNUT_00025937 WALNUT_00020622 WALNUT_00009689 WALNUT_00023068 WALNUT_00013684
WALNUT_00027336 WALNUT_00004958 WALNUT_00030970 WALNUT_00008367 WALNUT_00003306 WALNUT_00014417 WALNUT_00022315 WALNUT_00006311 WALNUT_00018516 WALNUT_00007236 WALNUT_00022765 WALNUT_00005781 WALNUT_00015248 WALNUT_00007198 WALNUT_00006751 WALNUT_00001963 WALNUT_00021494 WALNUT_00000515 WALNUT_00001425 WALNUT_00016667 WALNUT_00021491 WALNUT_00015396 WALNUT_00013313 WALNUT_00017467 WALNUT_00027679
WALNUT_00021955 WALNUT_00003187 WALNUT_00010367
